Gluconeogenesis in Pannonibacter phragmitetus

Class: Carbohydrate biosynthesis. Proteins placed by automatic annotation (unreviewed entries).

Member: glucose-6-phosphate isomerase (EC 5.3.1.9). Genes: pgi (APZ00_14745, A0A0U3N0P6)
  alpha-D-glucose 6-phosphate = beta-D-fructose 6-phosphate [RHEA:11816]
Member: triose-phosphate isomerase (EC 5.3.1.1). Genes: tpiA (APZ00_17975, A0A0U2WCR2)
  D-glyceraldehyde 3-phosphate = dihydroxyacetone phosphate [RHEA:18585]
Member: phosphoenolpyruvate carboxykinase (ATP) (EC 4.1.1.49). Genes: pckA (APZ00_05665, A0A0U3MR05)
  oxaloacetate + ATP = phosphoenolpyruvate + ADP + CO2 [RHEA:18617]
Member: pyruvate carboxylase (EC 6.4.1.1). Genes: APZ00_08710 (A0A0U3PMJ3)
  hydrogencarbonate + pyruvate + ATP = oxaloacetate + ADP + phosphate + H(+) [RHEA:20844]
